# Coenzyme metabolism > chlorophyll metabolism > chlorophyll homeostasis

Organism: Anthoceros agrestis
Source: MapMan bin assignment (PLAZA 5.0)

Coenzyme metabolism > chlorophyll metabolism > chlorophyll homeostasis > regulatory factor (BCM) (2):
- AagrBONN_evm.TU.Sc2ySwM_117.2801
- AagrBONN_evm.TU.Sc2ySwM_117.3803

Identifier: 7.13.3
Parent bin: Coenzyme metabolism > chlorophyll metabolism
Child terms with annotated genes: Coenzyme metabolism > chlorophyll metabolism > chlorophyll homeostasis > regulatory factor (BCM) (2)
